Leukotriene B4 biosynthesis in Geotrypetes seraphini

Class: Lipid metabolism. Proteins placed by automatic annotation (unreviewed entries).

Member: leukotriene-A4 hydrolase (EC 3.3.2.6). Genes: LTA4H (A0A6P8RQU4)
  leukotriene A4 + H2O = leukotriene B4 [RHEA:22324]
